A KEGG organism pathway
Organism: Corynebacterium urealyticum DSM 7111 (Prokaryotes > Bacteria > Actinomycetota > Corynebacterium)
The steps and any description are KEGG's general ones. This genome's genes are matched to them by orthology.

Reaction sequence 1:
(1) L-Glutamate => L-Glutamyl 5-phosphate. ATP + L-Glutamate <=> ADP + L-Glutamyl 5-phosphate (R00239, EC 2.7.2.11). Catalysed by glutamate 5-kinase: CU7111_1345.
(2) L-Glutamyl 5-phosphate => L-Glutamate 5-semialdehyde. L-Glutamate 5-semialdehyde + Orthophosphate + NADP+ <=> L-Glutamyl 5-phosphate + NADPH + H+ (R03313, EC 1.2.1.41). Catalysed by glutamate-5-semialdehyde dehydrogenase: proA (CU7111_1344).
(3) L-Glutamate 5-semialdehyde <=> (S)-1-Pyrroline-5-carboxylate. L-Glutamate 5-semialdehyde <=> (S)-1-Pyrroline-5-carboxylate + H2O (R03314). Non-enzymatic.
(4) (S)-1-Pyrroline-5-carboxylate <=> L-Proline. L-Proline + NADP+ <=> (S)-1-Pyrroline-5-carboxylate + NADPH + H+ (R01251, EC 1.5.1.2). Catalysed by pyrroline-5-carboxylate reductase: proC (CU7111_0224).

Reaction sequence 2:
(1) L-Proline => (S)-1-Pyrroline-5-carboxylate. L-Proline + Quinone <=> (S)-1-Pyrroline-5-carboxylate + Hydroquinone (R01253, EC 1.5.5.2). Catalysed by RHH-type transcriptional regulator, proline utilization regulon repressor / proline dehydrogenase / delta 1-pyrroline-5-carboxylate dehydrogenase: CU7111_1455.
(2) (S)-1-Pyrroline-5-carboxylate <=> L-Glutamate 5-semialdehyde. L-Glutamate 5-semialdehyde <=> (S)-1-Pyrroline-5-carboxylate + H2O (R03314). Non-enzymatic.
(3) L-Glutamate 5-semialdehyde => L-Glutamate. L-Glutamate 5-semialdehyde + NADP+ + H2O <=> L-Glutamate + NADPH + H+ (R13148, EC 1.2.1.88). Catalysed by RHH-type transcriptional regulator, proline utilization regulon repressor / proline dehydrogenase / delta 1-pyrroline-5-carboxylate dehydrogenase: CU7111_1455.

Further reactions:
- (S)-1-Pyrroline-5-carboxylate <=> L-Proline. L-Proline + NAD+ <=> (S)-1-Pyrroline-5-carboxylate + NADH + H+ (R01248, EC 1.5.1.2). Catalysed by pyrroline-5-carboxylate reductase: proC.
- 4-Guanidinobutanamide => 4-Guanidinobutanoate. 4-Guanidinobutanamide + H2O <=> 4-Guanidinobutanoate + Ammonia (R03180, EC 3.5.1.4). Catalysed by amidase: CU7111_1042, CU7111_0140.
- L-Glutamate 5-semialdehyde => L-Glutamate. L-Glutamate 5-semialdehyde + NAD+ + H2O <=> L-Glutamate + NADH + H+ (R00245, EC 1.2.1.88). Catalysed by RHH-type transcriptional regulator, proline utilization regulon repressor / proline dehydrogenase / delta 1-pyrroline-5-carboxylate dehydrogenase: CU7111_1455.
- (S)-1-Pyrroline-5-carboxylate => L-Glutamate. (S)-1-Pyrroline-5-carboxylate + NAD+ + 2 H2O <=> L-Glutamate + NADH + H+ (R00707, EC 1.2.1.88). Catalysed by RHH-type transcriptional regulator, proline utilization regulon repressor / proline dehydrogenase / delta 1-pyrroline-5-carboxylate dehydrogenase: CU7111_1455.
- L-1-Pyrroline-3-hydroxy-5-carboxylate => Hydroxyproline. Hydroxyproline + NAD+ <=> L-1-Pyrroline-3-hydroxy-5-carboxylate + NADH + H+ (R03291, EC 1.5.1.2). Catalysed by pyrroline-5-carboxylate reductase: proC.
- L-1-Pyrroline-3-hydroxy-5-carboxylate => Hydroxyproline. Hydroxyproline + NADP+ <=> L-1-Pyrroline-3-hydroxy-5-carboxylate + NADPH + H+ (R03293, EC 1.5.1.2). Catalysed by pyrroline-5-carboxylate reductase: proC.
- L-4-Hydroxyglutamate semialdehyde => L-erythro-4-Hydroxyglutamate. L-erythro-4-Hydroxyglutamate + NADH + H+ <=> L-4-Hydroxyglutamate semialdehyde + NAD+ + H2O (R05051, EC 1.2.1.88). Catalysed by RHH-type transcriptional regulator, proline utilization regulon repressor / proline dehydrogenase / delta 1-pyrroline-5-carboxylate dehydrogenase: CU7111_1455.
- L-1-Pyrroline-3-hydroxy-5-carboxylate => L-erythro-4-Hydroxyglutamate. L-1-Pyrroline-3-hydroxy-5-carboxylate + NAD+ + 2 H2O <=> L-erythro-4-Hydroxyglutamate + NADH + H+ (R04444, EC 1.2.1.88). Catalysed by RHH-type transcriptional regulator, proline utilization regulon repressor / proline dehydrogenase / delta 1-pyrroline-5-carboxylate dehydrogenase: CU7111_1455.
- L-1-Pyrroline-3-hydroxy-5-carboxylate => L-erythro-4-Hydroxyglutamate. L-1-Pyrroline-3-hydroxy-5-carboxylate + NADP+ + 2 H2O <=> L-erythro-4-Hydroxyglutamate + NADPH + H+ (R04445, EC 1.2.1.88). Catalysed by RHH-type transcriptional regulator, proline utilization regulon repressor / proline dehydrogenase / delta 1-pyrroline-5-carboxylate dehydrogenase: CU7111_1455.

Name of this pathway: Arginine and proline metabolism - Corynebacterium urealyticum DSM 7111
KEGG pathway cua00330
Class: Metabolism > Amino acid metabolism

Modules complete in this genome:
- Proline biosynthesis, glutamate => proline (M00015)
- Proline degradation, proline => glutamate (M00970)
